Organism: Dongibacter bovis. Proteins placed by automatic annotation (unreviewed entries).

Member: galactokinase (EC 2.7.1.6). Genes: galK (HF878_08085, A0A848B656)
  alpha-D-galactose + ATP = alpha-D-galactose 1-phosphate + ADP + H(+) [RHEA:13553]
Member: UDP-glucose--hexose-1-phosphate uridylyltransferase (EC 2.7.7.12). Genes: galT (HF878_08095, A0A848BC03)
  alpha-D-galactose 1-phosphate + UDP-alpha-D-glucose = alpha-D-glucose 1-phosphate + UDP-alpha-D-galactose [RHEA:13989]
Member: UDP-glucose 4-epimerase (EC 5.1.3.2). Genes: galE (HF878_08090, A0A848BBF0)
  UDP-alpha-D-glucose = UDP-alpha-D-galactose [RHEA:22168]

Pathway: galactose metabolism (carbohydrate metabolism) in Dongibacter bovis.
